Organism: Streptomyces triticiradicis. Proteins placed by automatic annotation (unreviewed entries).

Sub-pathway: 5-phospho-alpha-D-ribose 1-diphosphate from D-ribose 5-phosphate (route I)
Step 1 of 1: ribose-phosphate diphosphokinase (EC 2.7.6.1). Genes: prs (F8144_23495, A0A7J5DCK4)
  D-ribose 5-phosphate + ATP = 5-phospho-alpha-D-ribose 1-diphosphate + AMP + H(+) [RHEA:15609]

Pathway: 5-phospho-alpha-D-ribose 1-diphosphate biosynthesis (metabolic intermediate biosynthesis) in Streptomyces triticiradicis.
